# Nicotinate and nicotinamide metabolism - Neomonachus schauinslandi (Hawaiian monk seal)
KEGG pathway nsu00760
Organism: Neomonachus schauinslandi (Hawaiian monk seal) (Eukaryotes > Animals > Mammals > Carnivora)
Projected from a reference pathway through KEGG orthologs, so not all of it need apply to this organism.
Class: Metabolism > Metabolism of cofactors and vitamins

[NAD biosynthesis, aspartate => quinolinate => NAD (module M00115, partly present)]
1. L-Aspartate => Iminoaspartate. L-Aspartate + NAD+ <=> Iminoaspartate + NADH + H+ (R07410, EC 1.4.1.21). Catalysed by aspartate dehydrogenase: ASPDH (110579231). Alternatively: L-Aspartate + NADP+ <=> Iminoaspartate + NADPH + H+ (R07407, EC 1.4.1.21). Catalysed by aspartate dehydrogenase: ASPDH.
2. Iminoaspartate => Quinolinate. Reaction R04292. No gene is listed for this step.
3. Quinolinate => Nicotinate D-ribonucleotide. Nicotinate D-ribonucleotide + Diphosphate + CO2 <=> Quinolinate + 5-Phospho-alpha-D-ribose 1-diphosphate (R03348, EC 2.4.2.19). Catalysed by nicotinate-nucleotide pyrophosphorylase (carboxylating): QPRT (110589787).
4. Nicotinate D-ribonucleotide <=> Deamino-NAD+. ATP + Nicotinate D-ribonucleotide <=> Diphosphate + Deamino-NAD+ (R03005, EC 2.7.7.1, 2.7.7.18). Catalysed by nicotinamide mononucleotide adenylyltransferase: NMNAT3 (110570706), NMNAT2 (110574117), NMNAT1 (110574655), 110590785.
5. Deamino-NAD+ => NAD+. ATP + Deamino-NAD+ + L-Glutamine + H2O <=> AMP + Diphosphate + NAD+ + L-Glutamate (R00257, EC 6.3.5.1). Catalysed by NAD+ synthase (glutamine-hydrolysing): NADSYN1 (110576216).

[Further reactions]
* Nicotinate D-ribonucleotide <=> Nicotinate. Nicotinate D-ribonucleotide + Diphosphate + ADP + Orthophosphate <=> Nicotinate + 5-Phospho-alpha-D-ribose 1-diphosphate + ATP + H2O + H+ (R01724, EC 6.3.4.21). Catalysed by nicotinate phosphoribosyltransferase: NAPRT (110578983).
* Nicotinate D-ribonucleotide => Nicotinate D-ribonucleoside. Nicotinate D-ribonucleotide + H2O <=> Nicotinate D-ribonucleoside + Orthophosphate (R03346, EC 3.1.3.5). Catalysed by 5'-nucleotidase: NT5C (110572528), NT5C1A (110574930), NT5M (110584688), NT5DC4 (110587499), NT5C1B (110587586), NT5C2 (110589584); 5'-nucleotidase: NT5E (110583279).
* Nicotinate D-ribonucleoside <=> Nicotinate. Nicotinate D-ribonucleoside + Orthophosphate <=> Nicotinate + alpha-D-Ribose 1-phosphate + H+ (R02295, EC 2.4.2.1). Catalysed by purine-nucleoside phosphorylase: PNP (110585186).
* Nicotinate D-ribonucleoside => Nicotinate D-ribonucleotide. Nicotinate D-ribonucleotide + ADP <=> Nicotinate D-ribonucleoside + ATP (R03347, EC 2.7.1.173). Catalysed by nicotinamide/nicotinate riboside kinase: NMRK1 (110579715).
* Deamino-NAD+ => Nicotinate D-ribonucleotide. Deamino-NAD+ + H2O <=> AMP + Nicotinate D-ribonucleotide (R03004, EC 3.6.1.22, 3.6.1.9). Catalysed by ectonucleotide pyrophosphatase/phosphodiesterase family member 1/3: ENPP1 (110583164), ENPP3 (110583244); NAD+ diphosphatase: 110585892, NUDT12 (110588702), NUDT13 (110589389).
* NAD+ => Nicotinamide. NAD+ + H2O <=> Nicotinamide + ADP-ribose (R00102, EC 3.2.2.6). Catalysed by ADP-ribosyl cyclase 1: CD38 (110571283); ADP-ribosyl cyclase 2: BST1 (110581065); NAD(+) hydrolase SARM1: SARM1 (110593049).
* Nicotinamide => 1-Methylnicotinamide. S-Adenosyl-L-methionine + Nicotinamide + H+ <=> S-Adenosyl-L-homocysteine + 1-Methylnicotinamide (R01269, EC 2.1.1.1). Catalysed by nicotinamide N-methyltransferase: NNMT (110586218).
* 1-Methylnicotinamide => N1-Methyl-4-pyridone-5-carboxamide. 1-Methylnicotinamide + Oxygen + H2O <=> N1-Methyl-4-pyridone-5-carboxamide + Hydrogen peroxide + H+ (R04085, EC 1.2.3.1). Catalysed by aldehyde oxidase: 110591947, 110592050, 110592052.
* 1-Methylnicotinamide => N1-Methyl-2-pyridone-5-carboxamide. 1-Methylnicotinamide + Oxygen + H2O <=> N1-Methyl-2-pyridone-5-carboxamide + Hydrogen peroxide + H+ (R08408, EC 1.2.3.1). Catalysed by aldehyde oxidase: 110591947, 110592050, 110592052.
* NAD+ => Nicotinamide D-ribonucleotide. NAD+ + H2O <=> AMP + Nicotinamide D-ribonucleotide (R00103, EC 3.6.1.22, 3.6.1.9). Catalysed by ectonucleotide pyrophosphatase/phosphodiesterase family member 1/3: ENPP1, ENPP3; NAD+ diphosphatase: 110585892, NUDT12, NUDT13.
* Nicotinamide D-ribonucleotide <=> NAD+. ATP + Nicotinamide D-ribonucleotide <=> Diphosphate + NAD+ (R00137, EC 2.7.7.1, 2.7.7.18). Catalysed by nicotinamide mononucleotide adenylyltransferase: NMNAT3, NMNAT2, NMNAT1, 110590785.
* NAD+ => NADP+. ATP + NAD+ <=> ADP + NADP+ (R00104, EC 2.7.1.23). Catalysed by NAD+ kinase: NADK (110574605), NADK2 (110586071).
* NADP+ => Nicotinamide. NADP+ + Nicotinate <=> Nicotinamide + Nicotinic acid adenine dinucleotide phosphate (R00119, EC 2.4.99.20). Catalysed by ADP-ribosyl cyclase 1: CD38; ADP-ribosyl cyclase 2: BST1.
* NAD+ => Nicotinamide. NAD+ + Histone N6-acetyl-L-lysine + H2O <=> Nicotinamide + Histone-L-lysine + O-Acetyl-ADP-ribose + H+ (R10633, EC 2.3.1.286). Catalysed by NAD-dependent protein deacetylase sirtuin 1: SIRT1 (110589139); NAD-dependent protein deacetylase sirtuin 2: SIRT2 (110590085); NAD-dependent protein deacetylase sirtuin 3: SIRT3 (110582210); NAD-dependent protein deacetylase/lipoamidase sirtuin 4: SIRT4 (110592516); NAD-dependent protein deacetylase sirtuin 5: SIRT5 (110586971); NAD-dependent protein deacetylase sirtuin 6: SIRT6 (110593852); NAD-dependent protein deacetylase sirtuin 7: SIRT7 (110572467).
* NAD+ => Nicotinamide. NAD+ + Protein N6-acetyl-L-lysine + H2O <=> Nicotinamide + Protein lysine + O-Acetyl-ADP-ribose + H+ (R10634, EC 2.3.1.286). Catalysed by NAD-dependent protein deacetylase sirtuin 1: SIRT1; NAD-dependent protein deacetylase sirtuin 2: SIRT2; NAD-dependent protein deacetylase sirtuin 3: SIRT3; NAD-dependent protein deacetylase/lipoamidase sirtuin 4: SIRT4; NAD-dependent protein deacetylase sirtuin 5: SIRT5; NAD-dependent protein deacetylase sirtuin 6: SIRT6; NAD-dependent protein deacetylase sirtuin 7: SIRT7.
* NAD+ <=> NADP+. NADPH + NAD+ + H+ <=> NADP+ + NADH + H+ (R13176, EC 7.1.1.1). Catalysed by proton-translocating NAD(P)+ transhydrogenase: NNT (110586452).
* Nicotinamide D-ribonucleotide <=> Nicotinamide. Nicotinamide D-ribonucleotide + Diphosphate <=> Nicotinamide + 5-Phospho-alpha-D-ribose 1-diphosphate (R01271, EC 2.4.2.12). Catalysed by nicotinamide phosphoribosyltransferase: NAMPT (110574280), 110593898.
* Nicotinamide D-ribonucleotide => Nicotinamide-beta-riboside. Nicotinamide D-ribonucleotide + H2O <=> Nicotinamide-beta-riboside + Orthophosphate (R02323, EC 3.1.3.5). Catalysed by 5'-nucleotidase: NT5C, NT5C1A, NT5M, NT5DC4, NT5C1B, NT5C2; 5'-nucleotidase: NT5E.
* Nicotinamide-beta-riboside <=> Nicotinamide. Nicotinamide-beta-riboside + Orthophosphate <=> Nicotinamide + alpha-D-Ribose 1-phosphate (R02294, EC 2.4.2.1). Catalysed by purine-nucleoside phosphorylase: PNP.
* Nicotinamide-beta-riboside => Nicotinamide D-ribonucleotide. ATP + Nicotinamide-beta-riboside <=> ADP + Nicotinamide D-ribonucleotide (R02324, EC 2.7.1.22). Catalysed by nicotinamide/nicotinate riboside kinase: NMRK1.

[Modules complete in this genome]
* NAD biosynthesis, tryptophan => quinolinate => NAD (M00912)
